Vesicle trafficking > post-Golgi trafficking > target membrane fusion > membrane fusion complexes > Qb-type SNARE components > VTI-group component
Panicum hallii, MapMan bin assignment (PLAZA 5.0)

Identifier: 22.3.5.1.2.1
Parent bin: Vesicle trafficking > post-Golgi trafficking > target membrane fusion > membrane fusion complexes > Qb-type SNARE components

Genes assigned to this bin (2):
- Pahal.5G187700
- Pahal.5G278700
